One subsystem of 1795832.3 (emmamglass/ProbioticsAndWomensHealth), a genome-scale metabolic model of Eikenella halliae: 13 reactions and 15 genes.
The model file names no subsystems; reactions are grouped by the subsystem or pathway that their identifiers have in BiGG, VMH, KEGG or MetaCyc, so a group may be only a fragment of its pathway.
Identifiers like eex:EZJ17_08335 are KEGG genes, often of other species, which seem to stand in for this genome's matching genes.

- beta-D-Glucose 6-phosphate + NADP ⇌ 6-phospho-D-glucono-1-5-lactone + NADPH + H+ in the cytosol. 6-phosphoglucose dehydrogenase (EC 1.1.1.49), encoded by eex:EZJ17_08335.
- H2O + 6-phospho-D-glucono-1-5-lactone ⇌ H+ + 6-Phospho-D-gluconate in the cytosol. 6-Phosphogluconolactonase (EC 3.1.1.31), encoded by ecor:SAMEA4412678_1116.
- 6-Phospho-D-gluconate + NADP ⇌ D-Ribulose5-phosphate + NADPH + CO2 in the cytosol. Phosphogluconate Dehydrogenase (Decarboxylating) (EC 1.1.1.351, 1.1.1.44), encoded by mkr:MKOR_00050 or ecor:SAMEA4412678_0965.
- D-Ribulose5-phosphate ⇌ D-Xylulose5-phosphate in the cytosol. Erythrose-4-Phosphate Epimerase (EC 5.1.3.1), encoded by eex:EZJ17_01625.
- D-Xylulose5-phosphate + alpha-D-Ribose 5-phosphate ⇌ Glyceraldehyde3-phosphate + Sedoheptulose7-phosphate in the cytosol. Transketolase (EC 2.2.1.1), encoded by ecor:SAMEA4412678_0007.
- Sedoheptulose7-phosphate + Glyceraldehyde3-phosphate ⇌ D-fructose-6-phosphate + D-Erythrose4-phosphate in the cytosol. Transaldolase (EC 2.2.1.2), encoded by ecor:SAMEA4412678_0018.
- D-Xylulose5-phosphate + D-Erythrose4-phosphate ⇌ Glyceraldehyde3-phosphate + 6-O-phosphonato-beta-D-fructofuranose in the cytosol. D-Fructose 6-phosphate:D-glyceraldehyde-3-phosphate glycolaldehyde transferase (EC 2.2.1.1), encoded by ecor:SAMEA4412678_0007.
- deoxyribose-5-phosphate ⇌ Acetaldehyde + Glyceraldehyde3-phosphate in the cytosol. 2-Deoxy-D-Ribose-5-Phosphate Acetaldehyde-Lyase (D-Glyceraldehyde-3-Phosphate-Forming) (EC 4.1.2.4), encoded by tid:Thein_0176.
- ribose-5-phosphate ⇌ D-Ribulose5-phosphate in the cytosol. 5-phosphoribose isomerase (EC 5.3.1.6), encoded by pcay:FRD00_24375 or ecor:SAMEA4412678_2075 or ecor:SAMEA4412678_1878.
- D-Ribose + ATP ⇌ ADP + H+ + ribose-5-phosphate in the cytosol. Ribokinase (EC 2.7.1.15), encoded by pmr:PMI1528.
- ATP + ribose-5-phosphate ⇌ AMP + H+ + PRPP in the cytosol. 5-phosphoribose pyrophosphorylase (EC 2.7.6.1), encoded by ecor:SAMEA4412678_1080.
- deoxyribose-5-phosphate + ADP + H+ ⇌ Thyminose + ATP in the cytosol. Deoxyribokinase (EC 2.7.1.15), encoded by pmr:PMI1528.
- Ribose 1-phosphate ⇌ alpha-D-Ribose 5-phosphate in the cytosol. Phosphoglucomutase (EC 5.4.2.2, 5.4.2.7), encoded by ecor:SAMEA4412678_0080 or salx:SALLE_v1c03860.

Subsystem: Pentose phosphate pathway